Organism: Elaeis guineensis
Source: MapMan bin assignment (PLAZA 5.0)

Subgroup 1 (3):
p5.00_sc00151_p0024, p5.00_sc00306_p0013, p5.00_sc00306_p0017

Subgroup 2 (1):
p5.00_sc00632_p0003

MapMan bin: Cell cycle organisation > mitosis and meiosis > sister chromatid separation > cohesin loading > SCC2-SCC4 adherin complex
Identifier: 13.3.4.2.1
Parent bin: Cell cycle organisation > mitosis and meiosis > sister chromatid separation > cohesin loading
Child terms with annotated genes: Cell cycle organisation > mitosis and meiosis > sister chromatid separation > cohesin loading > SCC2-SCC4 adherin complex > adherin (SCC2) (3); Cell cycle organisation > mitosis and meiosis > sister chromatid separation > cohesin loading > SCC2-SCC4 adherin complex > adherin (SCC4) (1)
